Organism: Rattus norvegicus (translated from human by orthology)
Evidence: text mining, prediction, high-throughput screens or automatic expansion of pathway diagrams; not curated as such by hand

Text-mined or predicted regulation:
- Transcription factors without a cited paper, each regulates transcription of [this gene product]: A0A8I5ZMQ8, A6IHU9, A6KC47, Egr1, Esr1, Ets1, Fos, Foxa1, Gata2, Gata3, Prdm14, Tal1, Tfap2c, Tp53, Zfp263 [PAZAR, DoRothEA confidence D]; A0A8I6ADX8, Nr4a1, Pax8 [ReMap, DoRothEA confidence D]

Target: Kcnip1
Identifier: A0A0G2K0U3